Cell wall polysaccharide biosynthesis in Corynebacterium flavescens

Class: Cell wall biogenesis. Proteins placed by automatic annotation (unreviewed entries).

Other members. Genes: CFLV_00890 (A0A1L7CJ67)
